Histidine metabolism - Micrococcus terreus
KEGG pathway mteu00340
Organism: Micrococcus terreus (Prokaryotes > Bacteria > Actinomycetota > Micrococcus)
Derived from the reference map by orthology, which does not show that the pathway is active here.
Class: Metabolism > Amino acid metabolism

## Histidine biosynthesis, PRPP => histidine (module M00026, complete in this genome)
1. 5-Phospho-alpha-D-ribose 1-diphosphate <=> 1-(5-Phospho-D-ribosyl)-ATP. 1-(5-Phospho-D-ribosyl)-ATP + Diphosphate <=> ATP + 5-Phospho-alpha-D-ribose 1-diphosphate (R01071, EC 2.4.2.17). Catalysed by ATP phosphoribosyltransferase: hisG (R3I42_03195).
2. 1-(5-Phospho-D-ribosyl)-ATP => Phosphoribosyl-AMP. 1-(5-Phospho-D-ribosyl)-ATP + H2O <=> Phosphoribosyl-AMP + Diphosphate (R04035, EC 3.6.1.31). Catalysed by phosphoribosyl-ATP pyrophosphohydrolase: R3I42_03190.
3. Phosphoribosyl-AMP => 5-(5-Phospho-D-ribosylaminoformimino)-1-(5-phosphoribosyl)-imidazole-4-carboxamide. Phosphoribosyl-AMP + H2O <=> 5-(5-Phospho-D-ribosylaminoformimino)-1-(5-phosphoribosyl)-imidazole-4-carboxamide (R04037, EC 3.5.4.19). Catalysed by phosphoribosyl-AMP cyclohydrolase: hisI (R3I42_03215).
4. 5-(5-Phospho-D-ribosylaminoformimino)-1-(5-phosphoribosyl)-imidazole-4-carboxamide <=> N-(5'-Phospho-D-1'-ribulosylformimino)-5-amino-1-(5''-phospho-D-ribosyl)-4-imidazolecarboxamide (R04640, EC 5.3.1.16). Catalysed by phosphoribosyl isomerase A: priA (R3I42_01575).
5. N-(5'-Phospho-D-1'-ribulosylformimino)-5-amino-1-(5''-phospho-D-ribosyl)-4-imidazolecarboxamide => D-erythro-1-(Imidazol-4-yl)glycerol 3-phosphate. N-(5'-Phospho-D-1'-ribulosylformimino)-5-amino-1-(5''-phospho-D-ribosyl)-4-imidazolecarboxamide + L-Glutamine <=> D-erythro-1-(Imidazol-4-yl)glycerol 3-phosphate + 1-(5'-Phosphoribosyl)-5-amino-4-imidazolecarboxamide + L-Glutamate (R04558, EC 4.3.2.10). Catalysed by imidazole glycerol-phosphate synthase subunit HisF: hisF (R3I42_03200); imidazole glycerol-phosphate synthase subunit HisH: hisH (R3I42_01565).
6. D-erythro-1-(Imidazol-4-yl)glycerol 3-phosphate => 3-(Imidazol-4-yl)-2-oxopropyl phosphate. D-erythro-1-(Imidazol-4-yl)glycerol 3-phosphate <=> 3-(Imidazol-4-yl)-2-oxopropyl phosphate + H2O (R03457, EC 4.2.1.19). Catalysed by imidazoleglycerol-phosphate dehydratase: hisB (R3I42_01560).
7. 3-(Imidazol-4-yl)-2-oxopropyl phosphate <=> L-Histidinol phosphate. L-Histidinol phosphate + 2-Oxoglutarate <=> 3-(Imidazol-4-yl)-2-oxopropyl phosphate + L-Glutamate (R03243, EC 2.6.1.9). Catalysed by histidinol-phosphate aminotransferase: R3I42_09695, R3I42_01555.
8. L-Histidinol phosphate => L-Histidinol. L-Histidinol phosphate + H2O <=> L-Histidinol + Orthophosphate (R03013, EC 3.1.3.15). Catalysed by histidinol-phosphatase: hisN (R3I42_01765).
9. L-Histidinol => L-Histidinal. L-Histidinol + NAD+ <=> L-Histidinal + NADH + H+ (R03012, EC 1.1.1.23). Catalysed by histidinol dehydrogenase: hisD (R3I42_09000).
10. L-Histidinal => L-Histidine. L-Histidinal + H2O + NAD+ <=> L-Histidine + NADH + H+ (R01163, EC 1.1.1.23). Catalysed by histidinol dehydrogenase: hisD.

## Histidine degradation, histidine => N-formiminoglutamate => glutamate (module M00045, complete in this genome)
1. L-Histidine => Urocanate. L-Histidine <=> Urocanate + Ammonia (R01168, EC 4.3.1.3). Catalysed by histidine ammonia-lyase: hutH (R3I42_12005).
2. Urocanate => 4-Imidazolone-5-propanoate. 4-Imidazolone-5-propanoate <=> Urocanate + H2O (R02914, EC 4.2.1.49). Catalysed by urocanate hydratase: R3I42_11995.
3. 4-Imidazolone-5-propanoate => N-Formimino-L-glutamate. 4-Imidazolone-5-propanoate + H2O <=> N-Formimino-L-glutamate (R02288, EC 3.5.2.7). Catalysed by imidazolonepropionase: hutI (R3I42_12000).
4. N-Formimino-L-glutamate => N-Formyl-L-glutamate. Reaction R02286. No gene is listed for this step.
5. N-Formyl-L-glutamate => L-Glutamate. Reaction R00525. No gene is listed for this step.
* Alternative to steps 4-5: N-Formimino-L-glutamate => L-Glutamate. N-Formimino-L-glutamate + H2O <=> L-Glutamate + Formamide (R02285, EC 3.5.3.8). Catalysed by formiminoglutamase: hutG (R3I42_12010).

## Further reactions
* Imidazole-4-acetaldehyde => Imidazole-4-acetate. Imidazole-4-acetaldehyde + NAD+ + H2O <=> Imidazole-4-acetate + NADH + H+ (R04065, EC 1.2.1.3). Catalysed by aldehyde dehydrogenase (NAD+): R3I42_11350.

## Modules complete in this genome
* Histidine biosynthesis, PRPP => histidine (M00026)
* Histidine degradation, histidine => N-formiminoglutamate => glutamate (M00045)
